Pathway: Nitrogen metabolism - Nonomuraea coxensis
KEGG pathway ncx00910
Organism: Nonomuraea coxensis (Prokaryotes > Bacteria > Actinomycetota > Nonomuraea)
Genes are placed on KEGG's reference pathway by orthology. The organism may not use every step.
Class: Metabolism > Energy metabolism

[Dissimilatory nitrate reduction, nitrate => ammonia (module M00530, complete in this genome)]
1) Nitrate => Nitrite. Nitrite + Acceptor + H2O <=> Nitrate + Reduced acceptor (R00798, EC 1.7.99.-). Catalysed by assimilatory nitrate reductase electron transfer subunit: nasD2 (Nocox_30825); nitrate reductase / nitrite oxidoreductase, alpha subunit: narG1 (Nocox_06995), narG3 (Nocox_16600), narG4 (Nocox_31335), narG5 (Nocox_36680); nitrate reductase / nitrite oxidoreductase, beta subunit: narY1 (Nocox_07000), narY2 (Nocox_16605), narY3 (Nocox_31330), narY4 (Nocox_36685); assimilatory nitrate reductase catalytic subunit: nasC (Nocox_30830); nitrate reductase gamma subunit: narX3 (Nocox_07010), narX6 (Nocox_16615), narX9 (Nocox_31320), narX12 (Nocox_36695). Alternatively: Nitrate + Hydroquinone <=> Nitrite + Quinone + H2O (R09497, EC 1.7.5.1). Catalysed by nitrate reductase / nitrite oxidoreductase, alpha subunit: narG1, narG3, narG4, narG5; nitrate reductase / nitrite oxidoreductase, beta subunit: narY1, narY2, narY3, narY4; nitrate reductase gamma subunit: narX3, narX6, narX9, narX12.
2) Nitrite => Ammonia. Ammonia + 3 NAD+ + 2 H2O <=> Nitrite + 3 NADH + 3 H+ (R00787, EC 1.7.1.15). Catalysed by nitrite reductase (NADH) large subunit: nasD1 (Nocox_30820); nitrite reductase (NADH) small subunit: nirD (Nocox_30815).

[Further reactions]
- Ammonia => L-Glutamine. ATP + L-Glutamate + Ammonia <=> ADP + Orthophosphate + L-Glutamine (R00253, EC 6.3.1.2). Catalysed by glutamine synthetase: glnA1 (Nocox_08450), glnA2 (Nocox_14300), glnA3 (Nocox_14385), glnA4 (Nocox_15595), glnII (Nocox_29285), glnA5 (Nocox_33230).
- L-Glutamate <=> Ammonia. L-Glutamate + NAD+ + H2O <=> 2-Oxoglutarate + Ammonia + NADH + H+ (R00243, EC 1.4.1.2, 1.4.1.3). Catalysed by glutamate dehydrogenase (NAD(P)+): gdhA1 (Nocox_10970); glutamate dehydrogenase: gdhB2 (Nocox_06395).
- L-Glutamate <=> Ammonia. L-Glutamate + NADP+ + H2O <=> 2-Oxoglutarate + Ammonia + NADPH + H+ (R00248, EC 1.4.1.13, 1.4.1.3, 1.4.1.4). Catalysed by glutamate dehydrogenase (NAD(P)+): gdhA1; glutamate dehydrogenase (NADP+): gdhA2 (Nocox_33065); glutamate synthase (NADPH) large chain: gltB1 (Nocox_15710); glutamate synthase (NADPH) small chain: gltB2 (Nocox_15715).
- L-Glutamine => L-Glutamate. 2 L-Glutamate + NADP+ <=> L-Glutamine + 2-Oxoglutarate + NADPH + H+ (R00114, EC 1.4.1.13). Catalysed by glutamate synthase (NADPH) large chain: gltB1; glutamate synthase (NADPH) small chain: gltB2.
- CO2 => HCO3-. HCO3- + H+ <=> CO2 + H2O (R10092, EC 4.2.1.1). Catalysed by carbonic anhydrase: cynT (Nocox_30415), mtcA1 (Nocox_31135); carbonic anhydrase: dapH (Nocox_40790).
- 2-Nitropropane => Nitrite. Ethylnitronate + Oxygen + Reduced FMN <=> Acetaldehyde + Nitrite + FMN + H2O (R00025, EC 1.13.12.16). Catalysed by nitronate monooxygenase: Nocox_19695, Nocox_23500.

[Other genes on the map]
- narK1 (Nocox_06980): putative nitrate/nitrite transporter NarK2 [K02575]
- narK2 (Nocox_30835): Nitrate/nitrite transporter NarK [K02575]
- narK3 (Nocox_36675): putative nitrate/nitrite transporter NarK2 [K02575]

[Modules complete in this genome]
- Dissimilatory nitrate reduction, nitrate => ammonia (M00530)
